Organism: Cryobacterium luteum. Proteins placed by automatic annotation (unreviewed entries).

Other members. Genes: E3O10_06975 (A0A1H8IV00)

Pathway: protein glycosylation (protein modification) in Cryobacterium luteum.
